brassinosteroid biosynthesis I

Organism: Amborella trichopoda
Source: AmborellaCyc enzyme list, placed on PMN pathways by enzyme name (computationally predicted pathway/genome database)

Identifier: PWY-699
Synonyms: brassinosteroid biosynthesis - early and late C-6 oxidation pathways
Pathway class: Brassinosteroid Biosynthesis
Evidence in the reference record: experimental
References: PMID 11746219, 10982435, 11268216, 9865154, 14502988, 17138693

Summary (from the reference record of this pathway):
Brassinosteroids are steroidal hormones that regulate the growth and development of plants. Brassinosteroids are C27, C28 and C29 steroids depending on their C-24 alkyl substituents. More than 50 free, naturally occurring brassinosteroids have been identified in plants, of which brassinolide (BL) is the most biologically active C28, and together with its C28 congeners, is distributed widely in the plant kingdom [PMID 15012241]. The biosynthesis pathway of brassinolide was initially elucidated using cultured Catharanthus roseus cells. Extensive metabolic studies suggested parallel-branched brassinolide pathways, namely the early and late C-6 oxidation pathways [PMID 14502988]. It has proposed that the late C-6 oxidation pathway plays a predominant role in the light, whereas the early C-6 oxidation pathway is dominant in the dark [PMID 10982435]. Recent studies suggest that there is a crosstalk between these parallel pathways, implying that they are not totally autonomous. The operation of an early C-22 oxidation branch of the brassinosteroid biosynthetic pathway has also been demonstrated (see brassinosteroid biosynthesis II) [PMID 12376657]. Thus, brassinosteroid biosynthesis pathways are highly networked. The identification of Arabidopsis mutants defective in enzymes of the various branches of the brassinosteroids biosynthesis pathway has been instrumental in the elucidation of the many steps of the biosynthesis of those compounds. Those mutants often display a dwarf phenotype. Although the current evidence indicates that both the early and late C-6 oxidation pathways are common in the plant kingdom, as seen in plants such as rice, pea and zinnia [PMID 11161013, 12223591, 12445121], it appears that in tomato and tobacco the late C-6 oxidation pathway is predominant as endogenous brassinosteroids of these species comprise only members of this branch [PMID 11551544, 10631252, 9990098]. A putative brassinosteroid receptor has been described: BRI1 [PMID 11268216]. Although many of the genes encoding brassinosteroid biosynthetic enzymes have been cloned using brassinosteroid biosynthetic mutants, with the exception of the enzymes encoded by DWF4 and DET2, few have been expressed and purified.

Steps:
1. campesterol => campest-4-en-3β-ol (EC 5.3.3.1; RXN-709)
   no enzyme is linked to this step in the database
2. campest-4-en-3β-ol + NAD+ => campest-4-en-3-one + NADH + H+ (EC 1.1.1.357; RXN-710)
   no enzyme is linked to this step in the database
3. H+ + campest-4-en-3-one + NADPH => (5α)-campestan-3-one + NADP+ (EC 1.3.1; RXN-711)
   no enzyme is linked to this step in the database
4. (5α)-campestan-3-one + a reduced two electron carrier => campestanol + an oxidized electron carrier (EC 1.1; RXN-712)
   no enzyme is linked to this step in the database
5. H+ + campestanol + dioxygen + NADPH => 6-deoxocathasterone + H2O + NADP+ (EC 1.14.13; RXN-773)
   enzyme: campestanol hydroxylase, encoded by V1.0_SCAFFOLD00059.35, V1.0_SCAFFOLD00064.104, V1.0_SCAFFOLD00001.520, V1.0_SCAFFOLD00061.116
6. 6-deoxocathasterone + dioxygen + a reduced two electron carrier => 6-deoxoteasterone + H2O + an oxidized electron carrier (EC 1.14.99; RXN-774)
   enzyme: 6-deoxocathasterone hydroxylase, encoded by V1.0_SCAFFOLD00029.413
7. 6-deoxoteasterone + an oxidized electron carrier => 3-dehydro-6-deoxoteasterone + a reduced two electron carrier (EC 1.1; RXN-775)
   no enzyme is linked to this step in the database
8. 3-dehydro-6-deoxoteasterone + a reduced two electron carrier => 6-deoxotyphasterol + an oxidized electron carrier (EC 1.1; RXN-776)
   no enzyme is linked to this step in the database
9. 6-deoxotyphasterol + dioxygen + a reduced [NADPH-hemoprotein reductase] => 6-deoxocastasterone + H2O + an oxidized [NADPH-hemoprotein reductase] (EC 1.14.14; RXN-777)
   enzyme: 6-deoxotyphasterol C-23 hydroxylase, encoded by V1.0_SCAFFOLD00064.7, V1.0_SCAFFOLD00002.327, V1.0_SCAFFOLD00047.151
10. 6-deoxocastasterone + dioxygen + NADPH + H+ => 6α-hydroxy-castasterone + H2O + NADP+ (EC 1.14.13; RXN-778)
   no enzyme is linked to this step in the database
11. 6α-hydroxy-castasterone + NADP+ => castasterone + NADPH + H+ (EC 1.1.1; RXN-779)
   enzyme: castasterone synthase, encoded by V1.0_SCAFFOLD00047.152
12. 6-deoxotyphasterol + dioxygen + NADPH + H+ => 6-hydroxytyphasterol + H2O + NADP+ (EC 1.14.13; RXN-4241)
   no enzyme is linked to this step in the database
   follows step 8
13. 6-hydroxytyphasterol + NADP+ => typhasterol + NADPH + H+ (EC 1.1.1; RXN-16171)
   no enzyme is linked to this step in the database
14. 3-dehydro-6-deoxoteasterone + dioxygen + NADPH + H+ => 3-dehydro-6-hydroxyteasterone + H2O + NADP+ (EC 1.14.13; RXN-11535)
   no enzyme is linked to this step in the database
   follows step 7
15. 3-dehydro-6-hydroxyteasterone + NADP+ => 3-dehydroteasterone + NADPH + H+ (EC 1.1.1; RXN-16173)
   no enzyme is linked to this step in the database
16. 6-deoxoteasterone + dioxygen + NADPH + H+ => 6-hydroxyteasterone + H2O + NADP+ (EC 1.14.13; RXN-11536)
   no enzyme is linked to this step in the database
   follows step 6
17. 6-hydroxyteasterone + NADP+ => teasterone + NADPH + H+ (EC 1.1.1; RXN-16172)
   no enzyme is linked to this step in the database
18. campestanol + dioxygen + a reduced two electron carrier => (6α)-hydroxycampestanol + H2O + an oxidized electron carrier (EC 1.14.99; RXN-713)
   no enzyme is linked to this step in the database
   follows step 4
19. (6α)-hydroxycampestanol + an oxidized electron carrier => 6-oxocampestanol + a reduced two electron carrier (RXN-714)
   no enzyme is linked to this step in the database
20. H+ + 6-oxocampestanol + dioxygen + NADPH => cathasterone + H2O + NADP+ (EC 1.14.13; RXN-715)
   enzyme: 6-oxocampestanol hydroxylase, encoded by V1.0_SCAFFOLD00059.35, V1.0_SCAFFOLD00064.104, V1.0_SCAFFOLD00001.520, V1.0_SCAFFOLD00061.116
21. cathasterone + dioxygen + a reduced two electron carrier => teasterone + H2O + an oxidized electron carrier (EC 1.14.99; RXN-716)
   enzyme: cathasterone hydroxylase, encoded by V1.0_SCAFFOLD00029.413
22. teasterone + an oxidized electron carrier => 3-dehydroteasterone + a reduced two electron carrier (RXN-717)
   no enzyme is linked to this step in the database
   follows step 17
23. 3-dehydroteasterone + a reduced two electron carrier => typhasterol + an oxidized electron carrier (RXN-718)
   no enzyme is linked to this step in the database
   follows step 15
24. typhasterol + dioxygen + a reduced two electron carrier => castasterone + H2O + an oxidized electron carrier (EC 1.14.99; RXN-719)
   enzyme: typhasterol C-23 hydroxylase, encoded by V1.0_SCAFFOLD00064.7, V1.0_SCAFFOLD00002.327
   follows step 13
25. H+ + castasterone + NADPH + dioxygen => brassinolide + NADP+ + H2O (EC 1.14.13; RXN-720)
   enzyme: brassinolide synthase, encoded by V1.0_SCAFFOLD00047.152
   follows step 11

Genes (9): V1.0_SCAFFOLD00059.35, V1.0_SCAFFOLD00064.104, V1.0_SCAFFOLD00001.520, V1.0_SCAFFOLD00061.116, V1.0_SCAFFOLD00029.413, V1.0_SCAFFOLD00064.7, V1.0_SCAFFOLD00002.327, V1.0_SCAFFOLD00047.151, V1.0_SCAFFOLD00047.152
